L-tryptophan biosynthesis in Alkanindiges illinoisensis

Class: Amino-acid biosynthesis. Proteins placed by automatic annotation (unreviewed entries).

Sub-pathway: L-tryptophan from chorismate
Step 1 of 5: anthranilate synthase (EC 4.1.3.27). Genes: trpE (E2B99_07220, A0A4Y7XDB7)
  chorismate + L-glutamine = anthranilate + pyruvate + L-glutamate + H(+) [RHEA:21732]
Step 2 of 5: anthranilate phosphoribosyltransferase (EC 2.4.2.18). Genes: trpD (E2B99_07015, A0A4Y7XC93)
  N-(5-phospho-beta-D-ribosyl)anthranilate + diphosphate = 5-phospho-alpha-D-ribose 1-diphosphate + anthranilate [RHEA:11768]
Step 3 of 5: phosphoribosylanthranilate isomerase (EC 5.3.1.24). Genes: trpF (E2B99_11510, A0A4Y7X9Z9)
  N-(5-phospho-beta-D-ribosyl)anthranilate = 1-(2-carboxyphenylamino)-1-deoxy-D-ribulose 5-phosphate [RHEA:21540]
Step 4 of 5: indole-3-glycerol-phosphate synthase (EC 4.1.1.48). Genes: trpC (E2B99_07010, A0A4Y7XCA7)
  1-(2-carboxyphenylamino)-1-deoxy-D-ribulose 5-phosphate + H(+) = (1S,2R)-1-C-(indol-3-yl)glycerol 3-phosphate + CO2 + H2O [RHEA:23476]
Step 5 of 5: tryptophan synthase (EC 4.2.1.20). Genes: trpA (E2B99_11460, A0A4Y7X9V4), trpB (E2B99_11505, A0A4Y7XA17)
  (1S,2R)-1-C-(indol-3-yl)glycerol 3-phosphate + L-serine = D-glyceraldehyde 3-phosphate + L-tryptophan + H2O [RHEA:10532]
